Organism: Dioscorea dumetorum
Source: MapMan bin assignment (PLAZA 5.0)

Genes assigned to this bin (2):
- DDU222G0039
- DDU565G0232

MapMan bin: Lipid metabolism > phytosterol biosynthesis > phytosterol C4-demethylation complex > scaffold protein component ERG28
Identifier: 5.5.2.5
Parent bin: Lipid metabolism > phytosterol biosynthesis > phytosterol C4-demethylation complex
